# Protein homeostasis > ubiquitin-proteasome system > ubiquitin-fold protein conjugation > Cullin-based ubiquitylation complexes > SKP1-CUL1-FBX (SCF) E3 ubiquitin ligase complexes > F-BOX substrate adaptor activities > substrate adaptor (FBX)

Organism: Lotus japonicus
Source: MapMan bin assignment (MapMan store resource 543)

Genes assigned to this bin (104):
- lotjagi6g1v0231500_lc
- lotjagi2g1v0349300
- lotjagi1g1v0705300
- lotjagi1g1v0337400
- lotjagi3g1v0523500_lc
- lotjagi5g1v0286700
- lotjagi2g1v0243000
- lotjagi1g1v0144500
- lotjagi6g1v0301000
- lotjagi1g1v0297900
- lotjagi1g1v0299200
- lotjagi1g1v0519300
- lotjagi2g1v0101300
- lotjagi1g1v0194100
- lotjagi1g1v0739300
- lotjagi2g1v0242600
- lotjagi4g1v0395200
- lotjagi1g1v0662400
- lotjagi3g1v0112300
- lotjagi2g1v0242700
- lotjagi6g1v0359500
- lotjagi6g1v0353700
- lotjagi6g1v0301300
- lotjagi4g1v0130800
- lotjagi1g1v0271500
- lotjagi5g1v0309000
- lotjagi6g1v0229100
- lotjagi1g1v0520100
- lotjagi5g1v0287300
- lotjagi3g1v0424400
- lotjagi6g1v0338900
- lotjagi1g1v0337500
- lotjagi4g1v0100800
- lotjagi1g1v0297700
- lotjagi1g1v0521200
- lotjagi2g1v0299900
- lotjagi1g1v0052300
- lotjagi6g1v0177900
- lotjagi5g1v0030800
- lotjagi3g1v0262000
- lotjagi3g1v0477300
- lotjagi2g1v0219000
- lotjagi1g1v0662800
- lotjagi6g1v0299800
- lotjagi1g1v0297800
- lotjagi1g1v0146600
- lotjagi1g1v0298000
- lotjagi6g1v0261700
- lotjagi1g1v0402700
- lotjagi1g1v0470200
- lotjagi4g1v0049200
- lotjagi6g1v0286500
- lotjagi1g1v0605200
- lotjagi5g1v0351700
- lotjagi4g1v0411100
- lotjagi1g1v0179100
- lotjagi2g1v0300000
- lotjagi6g1v0301100
- lotjagi4g1v0389000
- lotjagi4g1v0349700
- lotjagi5g1v0174900
- lotjagi1g1v0511000
- lotjagi1g1v0705200
- lotjagi1g1v0402800
- lotjagi1g1v0663200
- lotjagi5g1v0291600
- lotjagi1g1v0239100
- lotjagi1g1v0298700
- lotjagi5g1v0097500
- lotjagi1g1v0618000
- lotjagi3g1v0382600
- lotjagi3g1v0390000
- lotjagi1g1v0526200
- lotjagi1g1v0662900_lc
- lotjagi1g1v0402500
- lotjagi5g1v0306300
- lotjagi2g1v0242800
- lotjagi6g1v0248400
- lotjagi1g1v0662700_lc
- lotjagi6g1v0301200
- lotjagi6g1v0361200
- lotjagi6g1v0228900
- lotjagi5g1v0332000
- lotjagi2g1v0286600
- lotjagi4g1v0232400
- lotjagi3g1v0468800
- lotjagi1g1v0267600
- lotjagi2g1v0403000
- lotjagi3g1v0421700_lc
- lotjagi1g1v0470300
- lotjagi3g1v0500000
- lotjagi6g1v0353800
- lotjagi1g1v0262900
- lotjagi5g1v0095800
- lotjagi5g1v0295100
- lotjagi3g1v0389900
- lotjagi1g1v0521000
- lotjagi1g1v0143100
- lotjagi4g1v0289100
- lotjagi6g1v0311300
- lotjagi5g1v0287200
- lotjagi1g1v0788700
- lotjagi1g1v0402000
- lotjagi1g1v0298600

Identifier: 19.2.2.8.1.4.3
Parent bin: Protein homeostasis > ubiquitin-proteasome system > ubiquitin-fold protein conjugation > Cullin-based ubiquitylation complexes > SKP1-CUL1-FBX (SCF) E3 ubiquitin ligase complexes > F-BOX substrate adaptor activities
